Purine nucleoside salvage in Haloferax sulfurifontis ATCC BAA-897

Class: Purine metabolism. Proteins placed by automatic annotation (unreviewed entries).

Member: purine-nucleoside phosphorylase (EC 2.4.2.1). Genes: C441_14596 (M0HZJ8)
  a purine D-ribonucleoside + phosphate = a purine nucleobase + alpha-D-ribose 1-phosphate [RHEA:19805]
